Organism: Sphingobium indicum BiD32. Proteins placed by automatic annotation (unreviewed entries).

Sub-pathway: L-threonine from L-aspartate
Step 1 of 5: aspartate kinase (EC 2.7.2.4). Genes: EBBID32_20110 (N1MLS2)
  L-aspartate + ATP = 4-phospho-L-aspartate + ADP [RHEA:23776]
Step 2 of 5: aspartate-semialdehyde dehydrogenase (EC 1.2.1.11). Genes: asd (EBBID32_40500, N1MRW9)
  L-aspartate 4-semialdehyde + phosphate + NADP(+) = 4-phospho-L-aspartate + NADPH + H(+) [RHEA:24284]
Step 4 of 5: homoserine kinase (EC 2.7.1.39). Genes: thrB (EBBID32_22850, N1MLT6)
  L-homoserine + ATP = O-phospho-L-homoserine + ADP + H(+) [RHEA:13985]

Not placed at a step:
Other members. Genes: EBBID32_28550 (N1MS44)

Pathway: L-threonine biosynthesis (amino-acid biosynthesis) in Sphingobium indicum BiD32.
